Organism: Ornithinibacillus halophilus. Proteins placed by automatic annotation (unreviewed entries).

Sub-pathway: heme A from heme O
Step 1 of 1: heme a synthase (EC 1.17.99.9). Genes: ctaA (SAMN05216225_100118, A0A1M5C1V8)
  Fe(II)-heme o + 2 A + H2O = Fe(II)-heme a + 2 AH2 [RHEA:63388]

Pathway: heme A biosynthesis (porphyrin-containing compound metabolism) in Ornithinibacillus halophilus.
